MapMan bin: Protein modification > phosphorylation > protein kinase (SCY1)
Species: Miscanthus sinensis
Database: MapMan bin assignment (PLAZA 5.0)
Identifier: 18.4.15
Parent bin: Protein modification > phosphorylation

Genes assigned to this bin (2):
- Misin05G191800
- Misin06G193100
